Pathway: Phosphotransferase system (PTS) - Corynebacterium gottingense
KEGG pathway cgoi02060
Organism: Corynebacterium gottingense (Prokaryotes > Bacteria > Actinomycetota > Corynebacterium)
Derived from the reference map by orthology, which does not show that the pathway is active here.
Only part of this genome's gene assignments is listed here.
Class: Environmental Information Processing > Membrane transport

The phosphoenolpyruvate (PEP)-dependent phosphotransferase system (PTS) is a major mechanism used by bacteria for uptake of carbohydrates, particularly hexoses, hexitols, and disaccharides, where the source of energy is from PEP. The PTS consists of two general components, enzyme I (EI) and histidine phosphocarrier protein (HPr), and of membrane-bound sugar specific permeases (enzymes II). Each enzyme II (EII) complex consists of one or two hydrophobic integral membrane domains (domains C and D) and two hydrophilic domains (domains A and B). EII complexes may exist as distinct proteins or as a single multidomain protein. The PTS catalyzes the uptake of carbohydrates and their conversion into their respective phosphoesters during transport. There are four successive phosphoryl transfers in the PTS. Initial autophosphorylation of EI, using PEP as a substrate, is followed by transfer of the phosphoryl group from EI to HPr. EIIA catalyzes the self-phosphoryl transfer from HPr after which the phosphoryl group is transferred to histidine or cysteine residues of EIIB. The sugar is transported through the membrane-bound EIIC and is phosphorylated by the appropriate sugar-specific EIIB.

Interactions and regulation (reference wiring, genes placed by orthology):
Key: -> activation, -| inhibition, => induced expression, =| repressed expression, --- binding, -+- dissociation, ..> indirect effect, -/- lost interaction, ... state change.
ptsI -> ptsH (phosphorylation)
ptsH -> bglF (phosphorylation)
bglF is linked to Arbutin 6-phosphate/Salicin 6-phosphate (relation type not given)
ptsH -> fruA (phosphorylation)
lacC is linked to beta-D-Fructose 1,6-bisphosphate (relation type not given)
Arbutin/Salicin is linked to bglF (relation type not given)

Genes:
lacC (CGOTT_06905): Tagatose-6-phosphate kinase [K00882; EC 2.7.1.56]
bglF (CGOTT_10045): beta-glucoside PTS system EIICBA component [K02757; EC 2.7.1.-]
fruA (CGOTT_06910): PTS system fructose-specific EIIABC component [K02770; EC 2.7.1.202]
ptsH (CGOTT_06915): phosphocarrier protein HPr [K02784]
ptsI (CGOTT_10035): Phosphoenolpyruvate-protein phosphotransferase [K08483; EC 2.7.3.9]
